Organism: Arabidopsis thaliana
Source: MapMan bin assignment (PLAZA 5.0)

Genes assigned to this bin (1):
- AT3G26700 (Protein kinase superfamily protein)

MapMan bin: Protein modification > phosphorylation > TKL protein kinase superfamily > RLCK-IX receptor-like protein kinase families > receptor-like protein kinase (RLCK-IXa)
Identifier: 18.4.1.39.1
Parent bin: Protein modification > phosphorylation > TKL protein kinase superfamily > RLCK-IX receptor-like protein kinase families
